Agmatine biosynthesis in Klebsiella aerogenes KCTC 2190

Class: Amine and polyamine biosynthesis. Proteins placed by automatic annotation (unreviewed entries).

Sub-pathway: agmatine from L-arginine
Step 1 of 1: arginine decarboxylase (EC 4.1.1.19). Genes: speA (EAE_03080, A0A0H3FJQ3)
  L-arginine + H(+) = agmatine + CO2 [RHEA:17641]
